One subsystem of EMBL GEMs Brevibacterium sandarakinum DSM 22082, a genome-scale metabolic model of Brevibacterium sandarakinum DSM 22082: 12 reactions and 8 genes.
The model file names no subsystems; reactions are grouped by the subsystem or pathway that their identifiers have in BiGG, VMH, KEGG or MetaCyc, so a group may be only a fragment of its pathway.

- Acetyl-CoA + H2O + 2,3,4,5-Tetrahydrodipicolinate -> CoA + N Acetyl L 2 amino 6 oxopimelate in the cytosol. Tetrahydrodipicolinate acetyltransferase (EC 2.3.1.-, 2.3.1.89), no gene assigned.
- L-Glutamate + N Acetyl L 2 amino 6 oxopimelate -> 2-Oxoglutarate + N6 Acetyl LL 2 6 diaminopimelate in the cytosol. Acetyl L L diaminopimelate aminotransferase, encoded by WP_092108966.1.
- H2O + N6 Acetyl LL 2 6 diaminopimelate <-> LL-2,6-Diaminoheptanedioate + Acetate in the cytosol. N6 acetyl LL 2 6 diaminoheptanedioate amidohydrolase, encoded by WP_092106930.1.
- L-Arginine + H2O -> Urea + L Ornithine in the cytosol. Arginase (EC 3.5.3.1), encoded by WP_092103804.1.
- Carbamoyl phosphate + L Ornithine <-> L-Citrulline + H+ + Phosphate in the cytosol. Ornithine carbamoyltransferase (EC 2.1.3.3), no gene assigned.
- Reduced glutathione + H2O <-> Cys-Gly + L-Glutamate in the extracellular space. Gamma glutamyltransferase (EC 3.4.19, 3.4.19.13), encoded by WP_092104774.1.
- H2O + 4-Imidazolone-5-propanoate -> N-Formimidoyl-L-glutamate in the cytosol. Imidazolonepropionase (EC 3.5.2, 3.5.2.7), encoded by WP_092108960.1.
- H2O + N-Formimidoyl-L-glutamate -> L-Glutamate + Formamide in the cytosol. Formimidoylglutamase (EC 3.5.3.8), no gene assigned.
- H+ + H2O + 1-(5-Phosphoribosyl)-AMP -> 1-(5-Phosphoribosyl)-5-[(5-phosphoribosylamino)methylideneamino]imidazole-4-carboxamide in the cytosol. Phosphoribosyl AMP cyclohydrolase (EC 3.5.4.19), encoded by WP_092108132.1.
- L-Cysteine + H2O -> H+ + Hydrogen sulfide + Ammonium + Pyruvate in the cytosol. Tryptophanase  L cysteine (EC 4.4.1.1, 4.4.1.28, 4.4.1.8), encoded by WP_092106260.1.
- Reduced thioredoxin + L Methionine S oxide -> H2O + L-Methionine + Oxidized thioredoxin in the cytosol. L methionine S oxide reductase  trdrd (EC 1.8.4.13, 1.8.4.14), encoded by WP_092103288.1.
- Hydrogen peroxide + L-Methionine -> H2O + L Methionine S oxide in the cytosol. L methionine S oxide reductase  H2O2, encoded by WP_092103288.1.

Subsystem: Amino acids and related molecules